Peptidoglycan biosynthesis - Cyclonatronum proteinivorum
KEGG pathway cprv00550
Organism: Cyclonatronum proteinivorum (Prokaryotes > Bacteria > Balneolota > Cyclonatronum)
The steps and any description are KEGG's general ones. This genome's genes are matched to them by orthology.
Class: Metabolism > Glycan biosynthesis and metabolism

Peptidoglycan is a macromolecule made of long aminosugar strands cross-linked by short peptides. It forms the cell wall in bacteria surrounding the cytoplasmic membrane. The glycan strands are typically comprised of repeating N-acetylglucosamine (GlcNAc) and N-acetylmuramic acid (MurNAc) disaccharides. Each MurNAc is linked to a peptide of three to five amino acid residues. Disaccharide subunits are first assembled on the cytoplasmic side of the bacterial membrane on a polyisoprenoid anchor (lipid I and II). Polymerization of disaccharide subunits by transglycosylases and cross-linking of glycan strands by transpeptidases occur on the other side of the membrane. Bacterial cell wall biosynthesis inhibitors form a major class of antibiotics.

## Reactions
UDP-N-acetyl-alpha-D-glucosamine => UDP-N-acetyl-3-(1-carboxyvinyl)-D-glucosamine. Phosphoenolpyruvate + UDP-N-acetyl-alpha-D-glucosamine <=> UDP-N-acetyl-3-(1-carboxyvinyl)-D-glucosamine + Orthophosphate (R00660, EC 2.5.1.7). Catalysed by UDP-N-acetylglucosamine 1-carboxyvinyltransferase: CYPRO_2264.
UDP-N-acetyl-3-(1-carboxyvinyl)-D-glucosamine => UDP-N-acetylmuramate. UDP-N-acetylmuramate + NAD+ <=> UDP-N-acetyl-3-(1-carboxyvinyl)-D-glucosamine + NADH + H+ (R03191, EC 1.3.1.98). Catalysed by UDP-N-acetylmuramate dehydrogenase: CYPRO_2306.
UDP-N-acetylmuramate => UDP-N-acetylmuramoyl-L-alanine. ATP + UDP-N-acetylmuramate + L-Alanine <=> ADP + Orthophosphate + UDP-N-acetylmuramoyl-L-alanine (R03193, EC 6.3.2.8). Catalysed by UDP-N-acetylmuramate--alanine ligase: CYPRO_1083.
UDP-N-acetylmuramoyl-L-alanine => UDP-N-acetylmuramoyl-L-alanyl-D-glutamate. ATP + UDP-N-acetylmuramoyl-L-alanine + D-Glutamate <=> ADP + Orthophosphate + UDP-N-acetylmuramoyl-L-alanyl-D-glutamate (R02783, EC 6.3.2.9). Catalysed by UDP-N-acetylmuramoylalanine--D-glutamate ligase: CYPRO_1080.
UDP-N-acetylmuramoyl-L-alanyl-gamma-D-glutamyl-L-lysine + D-Alanyl-D-alanine => UDPMurNAc(oyl-L-Ala-D-gamma-Glu-L-Lys-D-Ala-D-Ala). ATP + UDP-N-acetylmuramoyl-L-alanyl-gamma-D-glutamyl-L-lysine + D-Alanyl-D-alanine <=> ADP + Orthophosphate + UDPMurNAc(oyl-L-Ala-D-gamma-Glu-L-Lys-D-Ala-D-Ala) (R04573, EC 6.3.2.10). Catalysed by UDP-N-acetylmuramoyl-tripeptide--D-alanyl-D-alanine ligase: CYPRO_0917.
UDPMurNAc(oyl-L-Ala-D-gamma-Glu-L-Lys-D-Ala-D-Ala) + di-trans,poly-cis-Undecaprenyl phosphate => MurAc(oyl-L-Ala-D-gamma-Glu-L-Lys-D-Ala-D-Ala)-diphospho-undecaprenol. UDPMurNAc(oyl-L-Ala-D-gamma-Glu-L-Lys-D-Ala-D-Ala) + di-trans,poly-cis-Undecaprenyl phosphate <=> UMP + MurAc(oyl-L-Ala-D-gamma-Glu-L-Lys-D-Ala-D-Ala)-diphospho-undecaprenol (R05629, EC 2.7.8.13). Catalysed by phospho-N-acetylmuramoyl-pentapeptide-transferase: CYPRO_1079.
MurAc(oyl-L-Ala-D-gamma-Glu-L-Lys-D-Ala-D-Ala)-diphospho-undecaprenol => Undecaprenyl-diphospho-N-acetylmuramoyl-(N-acetylglucosamine)-L-alanyl-gamma-D-glutamyl-L-lysyl-D-alanyl-D-alanine. MurAc(oyl-L-Ala-D-gamma-Glu-L-Lys-D-Ala-D-Ala)-diphospho-undecaprenol + UDP-N-acetyl-alpha-D-glucosamine <=> Undecaprenyl-diphospho-N-acetylmuramoyl-(N-acetylglucosamine)-L-alanyl-gamma-D-glutamyl-L-lysyl-D-alanyl-D-alanine + UDP (R05662, EC 2.4.1.227). Catalysed by UDP-N-acetylglucosamine--N-acetylmuramyl-(pentapeptide) pyrophosphoryl-undecaprenol N-acetylglucosamine transferase: CYPRO_1082.
UDP-N-acetylmuramoyl-L-alanyl-D-glutamate => UDP-N-acetylmuramoyl-L-alanyl-gamma-D-glutamyl-meso-2,6-diaminopimelate. ATP + UDP-N-acetylmuramoyl-L-alanyl-D-glutamate + meso-2,6-Diaminoheptanedioate <=> ADP + Orthophosphate + UDP-N-acetylmuramoyl-L-alanyl-gamma-D-glutamyl-meso-2,6-diaminopimelate (R02788, EC 6.3.2.13). Catalysed by UDP-N-acetylmuramoyl-L-alanyl-D-glutamate--2,6-diaminopimelate ligase: CYPRO_1078.
UDP-N-acetylmuramoyl-L-alanyl-gamma-D-glutamyl-meso-2,6-diaminopimelate + D-Alanyl-D-alanine => UDP-N-acetylmuramoyl-L-alanyl-D-glutamyl-6-carboxy-L-lysyl-D-alanyl-D-alanine. ATP + UDP-N-acetylmuramoyl-L-alanyl-gamma-D-glutamyl-meso-2,6-diaminopimelate + D-Alanyl-D-alanine <=> ADP + Orthophosphate + UDP-N-acetylmuramoyl-L-alanyl-D-glutamyl-6-carboxy-L-lysyl-D-alanyl-D-alanine (R04617, EC 6.3.2.10). Catalysed by UDP-N-acetylmuramoyl-tripeptide--D-alanyl-D-alanine ligase: CYPRO_0917.
UDP-N-acetylmuramoyl-L-alanyl-D-glutamyl-6-carboxy-L-lysyl-D-alanyl-D-alanine + di-trans,poly-cis-Undecaprenyl phosphate => Undecaprenyl-diphospho-N-acetylmuramoyl-L-alanyl-D-glutamyl-meso-2,6-diaminopimeloyl-D-alanyl-D-alanine. UDP-N-acetylmuramoyl-L-alanyl-D-glutamyl-6-carboxy-L-lysyl-D-alanyl-D-alanine + di-trans,poly-cis-Undecaprenyl phosphate <=> UMP + Undecaprenyl-diphospho-N-acetylmuramoyl-L-alanyl-D-glutamyl-meso-2,6-diaminopimeloyl-D-alanyl-D-alanine (R05630, EC 2.7.8.13). Catalysed by phospho-N-acetylmuramoyl-pentapeptide-transferase: CYPRO_1079.
Undecaprenyl-diphospho-N-acetylmuramoyl-L-alanyl-D-glutamyl-meso-2,6-diaminopimeloyl-D-alanyl-D-alanine => Undecaprenyl-diphospho-N-acetylmuramoyl-(N-acetylglucosamine)-L-alanyl-D-glutamyl-meso-2,6-diaminopimeloyl-D-alanyl-D-alanine. Undecaprenyl-diphospho-N-acetylmuramoyl-L-alanyl-D-glutamyl-meso-2,6-diaminopimeloyl-D-alanyl-D-alanine + UDP-N-acetyl-alpha-D-glucosamine <=> Undecaprenyl-diphospho-N-acetylmuramoyl-(N-acetylglucosamine)-L-alanyl-D-glutamyl-meso-2,6-diaminopimeloyl-D-alanyl-D-alanine + UDP (R05032, EC 2.4.1.227). Catalysed by UDP-N-acetylglucosamine--N-acetylmuramyl-(pentapeptide) pyrophosphoryl-undecaprenol N-acetylglucosamine transferase: CYPRO_1082.
UDP-N-acetyl-3-(1-carboxyvinyl)-D-glucosamine => UDP-N-acetylmuramate. UDP-N-acetylmuramate + NADP+ <=> UDP-N-acetyl-3-(1-carboxyvinyl)-D-glucosamine + NADPH + H+ (R03192, EC 1.3.1.98). Catalysed by UDP-N-acetylmuramate dehydrogenase: CYPRO_2306.
D-Alanine <=> D-Alanyl-D-alanine. ATP + 2 D-Alanine <=> ADP + Orthophosphate + D-Alanyl-D-alanine (R01150, EC 6.3.2.4). Catalysed by D-alanine-D-alanine ligase: CYPRO_1069.
trans,trans-Farnesyl diphosphate => di-trans,poly-cis-Undecaprenyl diphosphate. trans,trans-Farnesyl diphosphate + 8 Isopentenyl diphosphate <=> di-trans,poly-cis-Undecaprenyl diphosphate + 8 Diphosphate (R06447, EC 2.5.1.31). Catalysed by undecaprenyl diphosphate synthase: CYPRO_2538.
di-trans,poly-cis-Undecaprenyl diphosphate => di-trans,poly-cis-Undecaprenyl phosphate. di-trans,poly-cis-Undecaprenyl diphosphate + H2O <=> di-trans,poly-cis-Undecaprenyl phosphate + Orthophosphate (R05627, EC 3.6.1.27). Catalysed by undecaprenyl-diphosphatase: CYPRO_1864.

## Other genes on the map
CYPRO_2281: penicillin-binding protein 1A [K05366; EC 2.4.99.28, 3.4.16.4]
CYPRO_2595: penicillin-binding protein 1C [K05367; EC 2.4.99.28]
CYPRO_2613: peptidoglycan glycosyltransferase [K05515; EC 3.4.16.4]
CYPRO_2383: D-alanyl-D-alanine carboxypeptidase [K07259; EC 3.4.16.4, 3.4.21.-]
